# 7 > 10 > 7

Organism: Solanum tuberosum
Source: MapMan bin assignment (Mercator4 v7, UniTato)

Genes assigned to this bin (2):
- Soltu.DM.08G006230
- Soltu.DM.12G003830

Identifier: 7.10.7
Parent bin: Coenzyme metabolism > FMN/FAD biosynthesis
